Pathway: Methane metabolism - Brucella canis ATCC 23365
KEGG pathway bcs00680
Organism: Brucella canis ATCC 23365 (Prokaryotes > Bacteria > Alphaproteobacteria > Brucella)
Genes are placed on KEGG's reference pathway by orthology. The organism may not use every step.
Class: Metabolism > Energy metabolism

Methane is metabolized principally by methanotrophs and methanogens in the global carbon cycle. Methanotrophs consume methane as the only source of carbon, while methanogens produce methane as a metabolic byproduct. Methylotrophs, which are microorganisms that can obtain energy for growth by oxidizing one-carbon compounds, such as methanol and methane, are situated between methanotrophs and methanogens. Methanogens can obtain energy for growth by converting a limited number of substrates to methane under anaerobic conditions. Three types of methanogenic pathways are known: CO2 to methane, methanol to methane, and acetate to methane. Methanogens use 2-mercaptoethanesulfonate (CoM; coenzyme M) as the terminal methyl carrier in methanogenesis and have four enzymes for CoM biosynthesis. Coenzyme B-Coenzyme M heterodisulfide reductase (Hdr), requiring for the final reaction steps of methanogenic pathway, is divided into two types: cytoplasmic HdrABC in most methanogens and membrane-bound HdrED in Methanosarcina species. In methanotrophs and methyltrophs methane is oxidized to form formaldehyde, which is at the diverging point for further oxidation to CO2 for energy source and assimilation for biosynthesis. There are three pathways that convert formaldehyde to C2 or C3 compounds: serine pathway, ribulose monophosphate pathway, and xylulose monophosphate pathway. The first two pathways are found in prokaryotes and the third is found in yeast. As a special case of methylotrophs, various amines can be used as carbon sources in trimethylamine metabolism.

## Serine biosynthesis, glycerate-3P => serine (module M00020, complete in this genome)
Step 1: 3-Phospho-D-glycerate => 3-Phosphonooxypyruvate. 3-Phospho-D-glycerate + NAD+ <=> 3-Phosphonooxypyruvate + NADH + H+ (R01513, EC 1.1.1.95). Catalysed by D-3-phosphoglycerate dehydrogenase / 2-oxoglutarate reductase: serA (BCAN_A1723), BCAN_B0455.
Step 2: 3-Phosphonooxypyruvate => O-Phospho-L-serine. O-Phospho-L-serine + 2-Oxoglutarate <=> 3-Phosphonooxypyruvate + L-Glutamate (R04173, EC 2.6.1.52). Catalysed by phosphoserine aminotransferase: BCAN_A1725.
Step 3: O-Phospho-L-serine => L-Serine. O-Phospho-L-serine + H2O <=> L-Serine + Orthophosphate (R00582, EC 3.1.3.3). Catalysed by phosphoserine phosphatase: serB (BCAN_A1423).

## Formaldehyde assimilation, xylulose monophosphate pathway (module M00344, partly present)
Step 1: Formaldehyde => Glycerone. Reaction R01440. No gene is listed for this step.
Step 2: Glycerone => Glycerone phosphate. Reaction R01011. No gene is listed for this step.
Step 3: Glycerone phosphate <=> D-Fructose 1,6-bisphosphate. D-Fructose 1,6-bisphosphate <=> Glycerone phosphate + D-Glyceraldehyde 3-phosphate (R01068, EC 4.1.2.13). Catalysed by fructose-bisphosphate aldolase, class II: fba (BCAN_B0889).
Step 4: D-Fructose 1,6-bisphosphate => D-Fructose 6-phosphate. D-Fructose 1,6-bisphosphate + H2O <=> D-Fructose 6-phosphate + Orthophosphate (R00762, EC 3.1.3.11). Catalysed by fructose-1,6-bisphosphatase I: cbbF (BCAN_B0890); fructose-1,6-bisphosphatase II / sedoheptulose-1,7-bisphosphatase: glpX (BCAN_A1294).

## Further reactions
  Glycine => L-Serine. 5,10-Methylenetetrahydrofolate + Glycine + H2O <=> Tetrahydrofolate + L-Serine (R00945, EC 2.1.2.1). Catalysed by glycine hydroxymethyltransferase: glyA (BCAN_A0778).
  D-Glycerate => 2-Phospho-D-glycerate. D-Glycerate + ATP <=> 2-Phospho-D-glycerate + ADP (R08572, EC 2.7.1.165). Catalysed by glycerate 2-kinase: ttuD (BCAN_A0363).
  2-Phospho-D-glycerate <=> Phosphoenolpyruvate. 2-Phospho-D-glycerate <=> Phosphoenolpyruvate + H2O (R00658, EC 4.2.1.11). Catalysed by enolase 1/2/3: eno (BCAN_A1151).
  Oxaloacetate => (S)-Malate. (S)-Malate + NAD+ <=> Oxaloacetate + NADH + H+ (R00342, EC 1.1.1.37). Catalysed by malate dehydrogenase: mdh (BCAN_A1971).
  Acetate <=> Acetyl phosphate. ATP + Acetate <=> ADP + Acetyl phosphate (R00315, EC 2.7.2.1). Catalysed by acetate kinase: ackA (BCAN_B0389).
  Acetate <=> Acetyl-CoA. ATP + Acetate + CoA <=> AMP + Diphosphate + Acetyl-CoA (R00235, EC 6.2.1.1). Catalysed by acetyl-CoA synthetase: acsA (BCAN_A1849), BCAN_B0452.
  (2R)-3-Sulfolactate => 3-Sulfopyruvate. (2R)-3-Sulfolactate + NAD+ <=> 3-Sulfopyruvate + NADH + H+ (R07136, EC 1.1.1.37). Catalysed by malate dehydrogenase: mdh.
  L-Serine => 5,10-Methylenetetrahydromethanopterin. L-Serine + 5,6,7,8-Tetrahydromethanopterin <=> 5,10-Methylenetetrahydromethanopterin + Glycine + H2O (R09099, EC 2.1.2.1). Catalysed by glycine hydroxymethyltransferase: glyA.
  2-Phospho-D-glycerate <=> 3-Phospho-D-glycerate (R01518, EC 5.4.2.11). Catalysed by 2,3-bisphosphoglycerate-dependent phosphoglycerate mutase: BCAN_B1073.
  S-(Hydroxymethyl)glutathione => S-Formylglutathione. S-(Hydroxymethyl)glutathione + NAD+ <=> S-Formylglutathione + NADH + H+ (R06983, EC 1.1.1.284). Catalysed by S-(hydroxymethyl)glutathione dehydrogenase / alcohol dehydrogenase: BCAN_A0133.
  S-Formylglutathione => Formate. S-Formylglutathione + H2O <=> Formate + Glutathione (R00527, EC 3.1.2.12). Catalysed by S-formylglutathione hydrolase: fghA (BCAN_A0130).

## Modules complete in this genome
  Serine biosynthesis, glycerate-3P => serine (M00020)
